MapMan bin: Protein modification > phosphorylation > protein serine/threonine phosphatase superfamily > PPM/PP2C Mn/Mg-dependent phosphatase families > clade A phosphatase
Species: Erigeron canadensis
Database: MapMan bin assignment (PLAZA 5.0)
Identifier: 18.4.25.2.1
Parent bin: Protein modification > phosphorylation > protein serine/threonine phosphatase superfamily > PPM/PP2C Mn/Mg-dependent phosphatase families

Genes assigned to this bin (12):
- ECA234G0172
- ECA240G0194
- ECA247G3721
- ECA238G2195
- ECA247G2480
- ECA232G3374
- ECA240G2266
- ECA234G1802
- ECA236G3291
- ECA232G2442
- ECA232G1277
- ECA232G0568
